D-alanine biosynthesis in Pontibacter actiniarum

Class: Amino-acid biosynthesis. Proteins placed by automatic annotation (unreviewed entries).

Sub-pathway: D-alanine from L-alanine
Step 1 of 1: alanine racemase (EC 5.1.1.1). Genes: CA264_05130 (A0A1X9YPU4), CA264_15355 (A0A1X9YV06)
  L-alanine = D-alanine [RHEA:20249]
